Pathway: Sulfur relay system - Chlorobaculum tepidum
KEGG pathway cte04122
Organism: Chlorobaculum tepidum (Prokaryotes > Bacteria > Chlorobiota > Chlorobaculum)
Genes are placed on KEGG's reference pathway by orthology. The organism may not use every step.
Class: Genetic Information Processing > Folding, sorting and degradation

Interactions and regulation (reference wiring, genes placed by orthology)
* iscS activates CT0847 [tusA].
* CT0847 [tusA] activates dsrE.
* dsrE activates dsrF.
* dsrH activates dsrF.

Genes
* iscS (CT1995): IscS protein [K04487; EC 2.8.1.7]
* CT0847: hypothetical protein [K04085; EC 2.8.1.-]
* dsrH (CT0857): DsrH protein [K07237]
* dsrF (CT0856): DsrF protein [K07236]
* dsrE (CT0855): DsrE protein [K07235; EC 2.8.1.-]
* mnmA (CT1855): tRNA-specific 2-thiouridylase MnmA [K00566; EC 2.8.1.13]
* moaA (CT1333): molybdenum cofactor biosynthesis protein A [K03639; EC 4.1.99.22]
* thiS (CT0699): ThiS protein [K03154]
